UMP biosynthesis via salvage pathway in Cryobacterium gelidum

Class: Pyrimidine metabolism. Proteins placed by automatic annotation (unreviewed entries).

Sub-pathway: UMP from uracil
Step 1 of 1: uracil phosphoribosyltransferase (EC 2.4.2.9). Genes: upp (E3T50_06180, A0A4R9AZ52)
  UMP + diphosphate = 5-phospho-alpha-D-ribose 1-diphosphate + uracil [RHEA:13017]
